AGORA2 Gordonibacter pamelaeae ERR2221387: Fatty acid synthesis
Organism: Gordonibacter pamelaeae ERR2221387
88 reactions and 8 genes.
Reactions are grouped by the subsystem they have in other AGORA2 strains.

reaction | equation | compartment | EC | gene rule | PMID
3OAS100: 3-oxoacyl-[acyl-carrier-protein] synthase (n-C10:0) | H+ + Malonyl-[acyl-carrier protein] + Octanoyl-ACP (n-C8:0ACP) → 3-Oxodecanoyl-[acyl-carrier protein] + acyl carrier protein + CO2 | cytoplasm | 2.3.1.41 | ERR2221387.contigs.RAST.CDS.2453 and ERR2221387.contigs.RAST.CDS.1115 | -
3OAR100: 3-oxoacyl-[acyl-carrier-protein] reductase (n-C10:0) | 3-Oxodecanoyl-[acyl-carrier protein] + H+ + NADPH ⇌ (R)-3-Hydroxydecanoyl-[acyl-carrier protein] + NADP+ | cytoplasm | 1.1.1.100 | ERR2221387.contigs.RAST.CDS.1246 or ERR2221387.contigs.RAST.CDS.1114 or ERR2221387.contigs.RAST.CDS.2744 | -
3OAS10M11: 10-methyl-undecanoyl-ACPmalonyl-[acyl-carrier-protein] C-acyltransferase (decarboxylating) | 10-methyl-undecanoyl-ACP + H+ + Malonyl-[acyl-carrier protein] → 12-methyl-3-oxo-tridecanoyl-ACP + acyl carrier protein + CO2 | cytoplasm | 2.3.1.41 | ERR2221387.contigs.RAST.CDS.1115 and ERR2221387.contigs.RAST.CDS.2453 | -
3OAR12M13: 12-methyl-3-oxo-tridecanoyl-ACPNADP+ oxidoreductase | 12-methyl-3-oxo-tridecanoyl-ACP + H+ + NADPH ⇌ 12-methyl-3-hydroxy-tridecanoyl-ACP + NADP+ | cytoplasm | 1.1.1.100 | ERR2221387.contigs.RAST.CDS.1246 or ERR2221387.contigs.RAST.CDS.2744 or ERR2221387.contigs.RAST.CDS.1114 | -
3OAS120: 3-oxoacyl-[acyl-carrier-protein] synthase (n-C12:0) | Decanoyl-ACP (n-C10:0ACP) + H+ + Malonyl-[acyl-carrier protein] → 3-Oxododecanoyl-[acyl-carrier protein] + acyl carrier protein + CO2 | cytoplasm | 2.3.1.41 | ERR2221387.contigs.RAST.CDS.1115 and ERR2221387.contigs.RAST.CDS.2453 | -
3OAR120: 3-oxoacyl-[acyl-carrier-protein] reductase (n-C12:0) | 3-Oxododecanoyl-[acyl-carrier protein] + H+ + NADPH ⇌ (R)-3-Hydroxydodecanoyl-[acyl-carrier protein] + NADP+ | cytoplasm | 1.1.1.100 | ERR2221387.contigs.RAST.CDS.1246 or ERR2221387.contigs.RAST.CDS.2744 or ERR2221387.contigs.RAST.CDS.1114 | -
3OAS12M13: 12-methyl-tridecanoyl-ACPmalonyl-[acyl-carrier-protein] C-acyltransferase (decarboxylating) | 12-methyl-tridecanoyl-ACP + H+ + Malonyl-[acyl-carrier protein] → 14-methyl-3-oxo-pentadecanoyl-ACP + acyl carrier protein + CO2 | cytoplasm | 2.3.1.41 | ERR2221387.contigs.RAST.CDS.2453 and ERR2221387.contigs.RAST.CDS.1115 | -
3OAR14M15: 14-methyl-3-oxo-pentadecanoyl-ACPNADP+ oxidoreductase | 14-methyl-3-oxo-pentadecanoyl-ACP + H+ + NADPH ⇌ 14-methyl-3-hydroxy-pentadecanoyl-ACP + NADP+ | cytoplasm | 1.1.1.100 | ERR2221387.contigs.RAST.CDS.1114 or ERR2221387.contigs.RAST.CDS.2744 or ERR2221387.contigs.RAST.CDS.1246 | -
3OAS140: 3-oxoacyl-[acyl-carrier-protein] synthase (n-C14:0) | Dodecanoyl-ACP (n-C12:0ACP) + H+ + Malonyl-[acyl-carrier protein] → 3-Oxotetradecanoyl-[acyl-carrier protein] + acyl carrier protein + CO2 | cytoplasm | 2.3.1.41 | ERR2221387.contigs.RAST.CDS.2453 and ERR2221387.contigs.RAST.CDS.1115 | -
3OAR140: 3-oxoacyl-[acyl-carrier-protein] reductase (n-C14:0) | 3-Oxotetradecanoyl-[acyl-carrier protein] + H+ + NADPH ⇌ (R)-3-Hydroxytetradecanoyl-[acyl-carrier protein] + NADP+ | cytoplasm | 1.1.1.100 | ERR2221387.contigs.RAST.CDS.1114 or ERR2221387.contigs.RAST.CDS.2744 or ERR2221387.contigs.RAST.CDS.1246 | -
3OAS160: 3-oxoacyl-[acyl-carrier-protein] synthase (n-C16:0) | H+ + Malonyl-[acyl-carrier protein] + Myristoyl-ACP (n-C14:0ACP) → 3-Oxohexadecanoyl-[acyl-carrier protein] + acyl carrier protein + CO2 | cytoplasm | 2.3.1.41 | ERR2221387.contigs.RAST.CDS.2453 and ERR2221387.contigs.RAST.CDS.1115 | -
3OAR160: 3-oxoacyl-[acyl-carrier-protein] reductase (n-C16:0) | 3-Oxohexadecanoyl-[acyl-carrier protein] + H+ + NADPH ⇌ R-3-hydroxypalmitoyl-[acyl-carrier protein] + NADP+ | cytoplasm | 1.1.1.100 | ERR2221387.contigs.RAST.CDS.1246 or ERR2221387.contigs.RAST.CDS.1114 or ERR2221387.contigs.RAST.CDS.2744 | -
3OAS180: 3-oxoacyl-[acyl-carrier-protein] synthase (n-C18:0) | H+ + Malonyl-[acyl-carrier protein] + Palmitoyl-ACP (n-C16:0ACP) → 3-Oxooctadecanoyl-[acyl-carrier protein] + acyl carrier protein + CO2 | cytoplasm | 2.3.1.41 | ERR2221387.contigs.RAST.CDS.2453 and ERR2221387.contigs.RAST.CDS.1115 | -
3OAR180: 3-oxoacyl-[acyl-carrier-protein] reductase (n-C18:0) | 3-Oxooctadecanoyl-[acyl-carrier protein] + H+ + NADPH ⇌ (R)-3-Hydroxyoctadecanoyl-[acyl-carrier protein] + NADP+ | cytoplasm | 1.1.1.100 | ERR2221387.contigs.RAST.CDS.2744 or ERR2221387.contigs.RAST.CDS.1114 or ERR2221387.contigs.RAST.CDS.1246 | -
3OAS2M3: 2-methylpropionyl-ACPmalonyl-[acyl-carrier-protein] C-acyltransferase (decarboxylating) | 2-methylpropionyl-ACP,isobutyryl-ACP + H+ + Malonyl-[acyl-carrier protein] → 4-methyl-3-oxo-pentanoyl-ACP + acyl carrier protein + CO2 | cytoplasm | 2.3.1.41 | ERR2221387.contigs.RAST.CDS.1115 and ERR2221387.contigs.RAST.CDS.2453 | -
3OAR4M5: 4-methyl-3-oxo-pentanoyl-ACPNADP+ oxidoreductase | 4-methyl-3-oxo-pentanoyl-ACP + H+ + NADPH ⇌ 4-methyl-3-hydroxy-pentanoyl-ACP + NADP+ | cytoplasm | 1.1.1.100 | ERR2221387.contigs.RAST.CDS.1246 or ERR2221387.contigs.RAST.CDS.2744 or ERR2221387.contigs.RAST.CDS.1114 | -
3OAS3M4: 3-methylbutanoyl-ACPmalonyl-[acyl-carrier-protein] C-acyltransferase (decarboxylating) | 3-methylbutanoyl-ACP,isovaleryl-ACP + H+ + Malonyl-[acyl-carrier protein] → 5-methyl-3-oxo-hexanoyl-ACP + acyl carrier protein + CO2 | cytoplasm | 2.3.1.41 | ERR2221387.contigs.RAST.CDS.1115 and ERR2221387.contigs.RAST.CDS.2453 | -
3OAR5M6: 5-methyl-3-oxo-hexanoyl-ACPNADP+ oxidoreductase | 5-methyl-3-oxo-hexanoyl-ACP + H+ + NADPH ⇌ 5-methyl-3-hydroxy-hexanoyl-ACP + NADP+ | cytoplasm | 1.1.1.100 | ERR2221387.contigs.RAST.CDS.2744 or ERR2221387.contigs.RAST.CDS.1114 or ERR2221387.contigs.RAST.CDS.1246 | -
3HAD5M6: 5-methyl-3-hydroxy-hexanoyl-ACP hydro-lyase | 5-methyl-3-hydroxy-hexanoyl-ACP → 5-methyl-trans-hex-2-enoyl-ACP + H2O | cytoplasm | 4.2.1.59 | - | -
EAR5M6x: 5-methyl-trans-hex-2-enoyl-ACPNAD+ oxidoreductase (A-specific) | 5-methyl-trans-hex-2-enoyl-ACP + H+ + NADH → 5-methyl-hexanoyl-ACP + NAD+ | cytoplasm | 1.3.1.9 | - | -
3OAS5M6: 5-methyl-hexanoyl-ACPmalonyl-[acyl-carrier-protein] C-acyltransferase (decarboxylating) | 5-methyl-hexanoyl-ACP + H+ + Malonyl-[acyl-carrier protein] → 7-methyl-3-oxo-octanoyl-ACP + acyl carrier protein + CO2 | cytoplasm | 2.3.1.41 | ERR2221387.contigs.RAST.CDS.2453 and ERR2221387.contigs.RAST.CDS.1115 | -
3OAR7M8: 7-methyl-3-oxo-octanoyl-ACPNADP+ oxidoreductase | 7-methyl-3-oxo-octanoyl-ACP + H+ + NADPH ⇌ 7-methyl-3-hydroxy-octanoyl-ACP + NADP+ | cytoplasm | 1.1.1.100 | ERR2221387.contigs.RAST.CDS.1114 or ERR2221387.contigs.RAST.CDS.2744 or ERR2221387.contigs.RAST.CDS.1246 | -
3HAD7M8: 7-methyl-3-hydroxy-octanoyl-ACP hydro-lyase | 7-methyl-3-hydroxy-octanoyl-ACP → 7-methyl-trans-oct-2-enoyl-ACP + H2O | cytoplasm | 4.2.1.59 | - | -
EAR7M8x: 7-methyl-trans-oct-2-enoyl-ACPNAD+ oxidoreductase (A-specific) | 7-methyl-trans-oct-2-enoyl-ACP + H+ + NADH → 7-methyl-octanoyl-ACP + NAD+ | cytoplasm | 1.3.1.9 | - | -
3OAS7M8: 7-methyl-octanoyl-ACPmalonyl-[acyl-carrier-protein] C-acyltransferase (decarboxylating) | 7-methyl-octanoyl-ACP + H+ + Malonyl-[acyl-carrier protein] → 9-methyl-3-oxo-decanoyl-ACP + acyl carrier protein + CO2 | cytoplasm | 2.3.1.41 | ERR2221387.contigs.RAST.CDS.2453 and ERR2221387.contigs.RAST.CDS.1115 | -
3OAR9M10: 9-methyl-3-oxo-decanoyl-ACPNADP+ oxidoreductase | 9-methyl-3-oxo-decanoyl-ACP + H+ + NADPH ⇌ 9-methyl-3-hydroxy-decanoyl-ACP + NADP+ | cytoplasm | 1.1.1.100 | ERR2221387.contigs.RAST.CDS.1246 or ERR2221387.contigs.RAST.CDS.2744 or ERR2221387.contigs.RAST.CDS.1114 | -
3HAD9M10: 9-methyl-3-hydroxy-decanoyl-ACP hydro-lyase | 9-methyl-3-hydroxy-decanoyl-ACP → 9-methyl-trans-dec-2-enoyl-ACP + H2O | cytoplasm | 4.2.1.59 | - | -
EAR9M10x: 9-methyl-trans-dec-2-enoyl-ACPNAD+ oxidoreductase (A-specific) | 9-methyl-trans-dec-2-enoyl-ACP + H+ + NADH → 9-methyl-decanoyl-ACP + NAD+ | cytoplasm | 1.3.1.9 | - | -
3OAS9M10: 9-methyl-decanoyl-ACPmalonyl-[acyl-carrier-protein] C-acyltransferase (decarboxylating) | 9-methyl-decanoyl-ACP + H+ + Malonyl-[acyl-carrier protein] → 11-methyl-3-oxo-dodecanoyl-ACP + acyl carrier protein + CO2 | cytoplasm | 2.3.1.41 | ERR2221387.contigs.RAST.CDS.2453 and ERR2221387.contigs.RAST.CDS.1115 | -
3OAR11M12: 11-methyl-3-oxo-dodecanoyl-ACPNADP+ oxidoreductase | 11-methyl-3-oxo-dodecanoyl-ACP + H+ + NADPH ⇌ 11-methyl-3-hydroxy-dodecanoyl-ACP + NADP+ | cytoplasm | 1.1.1.100 | ERR2221387.contigs.RAST.CDS.1114 or ERR2221387.contigs.RAST.CDS.2744 or ERR2221387.contigs.RAST.CDS.1246 | -
3HAD11M12: 11-methyl-3-hydroxy-dodecanoyl-ACP hydro-lyase | 11-methyl-3-hydroxy-dodecanoyl-ACP → 11-methyl-trans-dodec-2-enoyl-ACP + H2O | cytoplasm | 4.2.1.59 | - | -
EAR11M12x: 11-methyl-trans-dodec-2-enoyl-ACPNAD+ oxidoreductase (A-specific) | 11-methyl-trans-dodec-2-enoyl-ACP + H+ + NADH → 11-methyl-dodecanoyl-ACP + NAD+ | cytoplasm | 1.3.1.9 | - | -
3OAS11M12: 11-methyl-dodecanoyl-ACPmalonyl-[acyl-carrier-protein] C-acyltransferase (decarboxylating) | 11-methyl-dodecanoyl-ACP + H+ + Malonyl-[acyl-carrier protein] → 13-methyl-3-oxo-tetra-decanoyl-ACP + acyl carrier protein + CO2 | cytoplasm | 2.3.1.41 | ERR2221387.contigs.RAST.CDS.1115 and ERR2221387.contigs.RAST.CDS.2453 | -
3OAR13M14: 13-methyl-3-oxo-tetra-decanoyl-ACPNADP+ oxidoreductase | 13-methyl-3-oxo-tetra-decanoyl-ACP + H+ + NADPH ⇌ 13-methyl-3-hydroxy-tetra-decanoyl-ACP + NADP+ | cytoplasm | 1.1.1.100 | ERR2221387.contigs.RAST.CDS.1246 or ERR2221387.contigs.RAST.CDS.2744 or ERR2221387.contigs.RAST.CDS.1114 | -
3HAD13M14: 13-methyl-3-hydroxy-tetra-decanoyl-ACP hydro-lyase | 13-methyl-3-hydroxy-tetra-decanoyl-ACP → 13-methyl-trans-tetra-dec-2-enoyl-ACP + H2O | cytoplasm | 4.2.1.59 | - | -
EAR13M14x: 13-methyl-trans-tetra-dec-2-enoyl-ACPNAD+ oxidoreductase (A-specific) | 13-methyl-trans-tetra-dec-2-enoyl-ACP + H+ + NADH → 13-methyl-tetra-decanoyl-ACP + NAD+ | cytoplasm | 1.3.1.9 | - | -
3OAS13M14: 13-methyl-tetra-decanoyl-ACPmalonyl-[acyl-carrier-protein] C-acyltransferase (decarboxylating) | 13-methyl-tetra-decanoyl-ACP + H+ + Malonyl-[acyl-carrier protein] → 15-methyl-3-oxo-hexa-decanoyl-ACP + acyl carrier protein + CO2 | cytoplasm | 2.3.1.41 | ERR2221387.contigs.RAST.CDS.2453 and ERR2221387.contigs.RAST.CDS.1115 | -
3OAR15M16: 15-methyl-3-oxo-hexa-decanoyl-ACPNADP+ oxidoreductase | 15-methyl-3-oxo-hexa-decanoyl-ACP + H+ + NADPH ⇌ 15-methyl-3-hydroxy-hexa-decanoyl-ACP + NADP+ | cytoplasm | 1.1.1.100 | ERR2221387.contigs.RAST.CDS.1246 or ERR2221387.contigs.RAST.CDS.2744 or ERR2221387.contigs.RAST.CDS.1114 | -
3HAD15M16: 15-methyl-3-hydroxy-hexa-decanoyl-ACP hydro-lyase | 15-methyl-3-hydroxy-hexa-decanoyl-ACP → 15-methyl-trans-hexa-dec-2-enoyl-ACP + H2O | cytoplasm | 4.2.1.59 | - | -
EAR15M16x: 15-methyl-trans-hexa-dec-2-enoyl-ACPNAD+ oxidoreductase (A-specific) | 15-methyl-trans-hexa-dec-2-enoyl-ACP + H+ + NADH → 15-methyl-hexa-decanoyl-ACP + NAD+ | cytoplasm | 1.3.1.9 | - | -
3OAS4M3O6: 4-methyl-3-oxo-hexanoyl-ACPmalonyl-[acyl-carrier-protein] C-acyltransferase (decarboxylating) | 2-methylbutanoyl-ACP,2-methylbutyryl-ACP + H+ + Malonyl-[acyl-carrier protein] → 4-methyl-3-oxo-hexanoyl-ACP + acyl carrier protein + CO2 | cytoplasm | 2.3.1.41 | ERR2221387.contigs.RAST.CDS.2453 and ERR2221387.contigs.RAST.CDS.1115 | -
3OAR4M6: 4-methyl-3-oxo-hexanoyl-ACPNADP+ oxidoreductase | 4-methyl-3-oxo-hexanoyl-ACP + H+ + NADPH ⇌ 4-methyl-3-hydroxy-hexanoyl-ACP + NADP+ | cytoplasm | 1.1.1.100 | ERR2221387.contigs.RAST.CDS.1246 or ERR2221387.contigs.RAST.CDS.1114 or ERR2221387.contigs.RAST.CDS.2744 | -
3HAD4M6: 4-methyl-3-hydroxy-hexanoyl-ACP hydro-lyase | 4-methyl-3-hydroxy-hexanoyl-ACP → 4-methyl-trans-hex-2-enoyl-ACP + H2O | cytoplasm | 4.2.1.59 | - | -
EAR4M6x: 4-methyl-trans-hex-2-enoyl-ACPNAD+ oxidoreductase (A-specific) | 4-methyl-trans-hex-2-enoyl-ACP + H+ + NADH → 4-methyl-hexanoyl-ACP + NAD+ | cytoplasm | 1.3.1.9 | - | -
3OAS4M6: 4-methyl-hexanoyl-ACPmalonyl-[acyl-carrier-protein] C-acyltransferase (decarboxylating) | 4-methyl-hexanoyl-ACP + H+ + Malonyl-[acyl-carrier protein] → 6-methyl-3-oxo-octanoyl-ACP + acyl carrier protein + CO2 | cytoplasm | 2.3.1.41 | ERR2221387.contigs.RAST.CDS.1115 and ERR2221387.contigs.RAST.CDS.2453 | -
3OAR6M8: 6-methyl-3-oxo-octanoyl-ACPNADP+ oxidoreductase | 6-methyl-3-oxo-octanoyl-ACP + H+ + NADPH ⇌ 6-methyl-3-hydroxy-octanoyl-ACP + NADP+ | cytoplasm | 1.1.1.100 | ERR2221387.contigs.RAST.CDS.1246 or ERR2221387.contigs.RAST.CDS.2744 or ERR2221387.contigs.RAST.CDS.1114 | -
3HAD6M8: 6-methyl-3-hydroxy-octanoyl-ACP hydro-lyase | 6-methyl-3-hydroxy-octanoyl-ACP → 6-methyl-trans-oct-2-enoyl-ACP + H2O | cytoplasm | 4.2.1.59 | - | -
EAR6M8x: 6-methyl-trans-oct-2-enoyl-ACPNAD+ oxidoreductase (A-specific) | 6-methyl-trans-oct-2-enoyl-ACP + H+ + NADH → 6-methyl-octanoyl-ACP + NAD+ | cytoplasm | 1.3.1.9 | - | -
3OAS6M8: 6-methyl-octanoyl-ACPmalonyl-[acyl-carrier-protein] C-acyltransferase (decarboxylating) | 6-methyl-octanoyl-ACP + H+ + Malonyl-[acyl-carrier protein] → 8-methyl-3-oxo-decanoyl-ACP + acyl carrier protein + CO2 | cytoplasm | 2.3.1.41 | ERR2221387.contigs.RAST.CDS.1115 and ERR2221387.contigs.RAST.CDS.2453 | -
3OAR8M10: 8-methyl-3-oxo-decanoyl-ACPNADP+ oxidoreductase | 8-methyl-3-oxo-decanoyl-ACP + H+ + NADPH ⇌ 8-methyl-3-hydroxy-decanoyl-ACP + NADP+ | cytoplasm | 1.1.1.100 | ERR2221387.contigs.RAST.CDS.1246 or ERR2221387.contigs.RAST.CDS.2744 or ERR2221387.contigs.RAST.CDS.1114 | -
3HAD8M10: 8-methyl-3-hydroxy-decanoyl-ACP hydro-lyase | 8-methyl-3-hydroxy-decanoyl-ACP → 8-methyl-trans-dec-2-enoyl-ACP + H2O | cytoplasm | 4.2.1.59 | - | -
EAR8M10x: 8-methyl-trans-dec-2-enoyl-ACPNAD+ oxidoreductase (A-specific) | 8-methyl-trans-dec-2-enoyl-ACP + H+ + NADH → 8-methyl-decanoyl-ACP + NAD+ | cytoplasm | 1.3.1.9 | - | -
3OAS8M10: 8-methyl-decanoyl-ACPmalonyl-[acyl-carrier-protein] C-acyltransferase (decarboxylating) | 8-methyl-decanoyl-ACP + H+ + Malonyl-[acyl-carrier protein] → 10-methyl-3-oxo-dodecanoyl-ACP + acyl carrier protein + CO2 | cytoplasm | 2.3.1.41 | ERR2221387.contigs.RAST.CDS.2453 and ERR2221387.contigs.RAST.CDS.1115 | -
3OAR10M12: 10-methyl-3-oxo-dodecanoyl-ACPNADP+ oxidoreductase | 10-methyl-3-oxo-dodecanoyl-ACP + H+ + NADPH ⇌ 10-methyl-3-hydroxy-dodecanoyl-ACP + NADP+ | cytoplasm | 1.1.1.100 | ERR2221387.contigs.RAST.CDS.1246 or ERR2221387.contigs.RAST.CDS.2744 or ERR2221387.contigs.RAST.CDS.1114 | -
3HAD10M12: 10-methyl-3-hydroxy-dodecanoyl-ACP hydro-lyase | 10-methyl-3-hydroxy-dodecanoyl-ACP → 10-methyl-trans-dodec-2-enoyl-ACP + H2O | cytoplasm | 4.2.1.59 | - | -
EAR10M12x: 10-methyl-trans-dodec-2-enoyl-ACPNAD+ oxidoreductase (A-specific) | 10-methyl-trans-dodec-2-enoyl-ACP + H+ + NADH → 10-methyl-dodecanoyl-ACP + NAD+ | cytoplasm | 1.3.1.9 | - | -
3OAS10M12: 10-methyl-dodecanoyl-ACPmalonyl-[acyl-carrier-protein] C-acyltransferase (decarboxylating) | 10-methyl-dodecanoyl-ACP + H+ + Malonyl-[acyl-carrier protein] → 12-methyl-3-oxo-tetra-decanoyl-ACP + acyl carrier protein + CO2 | cytoplasm | 2.3.1.41 | ERR2221387.contigs.RAST.CDS.1115 and ERR2221387.contigs.RAST.CDS.2453 | -
3OAR12M14: 12-methyl-3-oxo-tetra-decanoyl-ACPNADP+ oxidoreductase | 12-methyl-3-oxo-tetra-decanoyl-ACP + H+ + NADPH ⇌ 12-methyl-3-hydroxy-tetra-decanoyl-ACP + NADP+ | cytoplasm | 1.1.1.100 | ERR2221387.contigs.RAST.CDS.1246 or ERR2221387.contigs.RAST.CDS.2744 or ERR2221387.contigs.RAST.CDS.1114 | -
3HAD12M14: 12-methyl-3-hydroxy-tetra-decanoyl-ACP hydro-lyase | 12-methyl-3-hydroxy-tetra-decanoyl-ACP → 12-methyl-trans-tetra-dec-2-enoyl-ACP + H2O | cytoplasm | 4.2.1.59 | - | -
EAR12M14x: 12-methyl-trans-tetra-dec-2-enoyl-ACPNAD+ oxidoreductase (A-specific) | 12-methyl-trans-tetra-dec-2-enoyl-ACP + H+ + NADH → 12-methyl-tetra-decanoyl-ACP + NAD+ | cytoplasm | 1.3.1.9 | - | -
3OAS12M14: 12-methyl-tetra-decanoyl-ACPmalonyl-[acyl-carrier-protein] C-acyltransferase (decarboxylating) | 12-methyl-tetra-decanoyl-ACP + H+ + Malonyl-[acyl-carrier protein] → 14-methyl-3-oxo-hexa-decanoyl-ACP + acyl carrier protein + CO2 | cytoplasm | 2.3.1.41 | ERR2221387.contigs.RAST.CDS.2453 and ERR2221387.contigs.RAST.CDS.1115 | -
3OAR14M16: 14-methyl-3-oxo-hexa-decanoyl-ACPNADP+ oxidoreductase | 14-methyl-3-oxo-hexa-decanoyl-ACP + H+ + NADPH ⇌ 14-methyl-3-hydroxy-hexa-decanoyl-ACP + NADP+ | cytoplasm | 1.1.1.100 | ERR2221387.contigs.RAST.CDS.1246 or ERR2221387.contigs.RAST.CDS.2744 or ERR2221387.contigs.RAST.CDS.1114 | -
3HAD14M16: 14-methyl-3-hydroxy-hexa-decanoyl-ACP hydro-lyase | 14-methyl-3-hydroxy-hexa-decanoyl-ACP → 14-methyl-trans-hexa-dec-2-enoyl-ACP + H2O | cytoplasm | 4.2.1.59 | - | -
EAR14M16x: 14-methyl-trans-hexa-dec-2-enoyl-ACPNAD+ oxidoreductase (A-specific) | 14-methyl-trans-hexa-dec-2-enoyl-ACP + H+ + NADH → 14-methyl-hexa-decanoyl-ACP + NAD+ | cytoplasm | 1.3.1.9 | - | -
3OAS4M5: 4-methyl-pentanoyl-ACPmalonyl-[acyl-carrier-protein] C-acyltransferase (decarboxylating) | 4-methyl-pentanoyl-ACP + H+ + Malonyl-[acyl-carrier protein] → 6-methyl-3-oxo-heptanoyl-ACP + acyl carrier protein + CO2 | cytoplasm | 2.3.1.41 | ERR2221387.contigs.RAST.CDS.2453 and ERR2221387.contigs.RAST.CDS.1115 | -
3OAR6M7: 6-methyl-3-oxo-heptanoyl-ACPNADP+ oxidoreductase | 6-methyl-3-oxo-heptanoyl-ACP + H+ + NADPH ⇌ 6-methyl-3-hydroxy-heptanoyl-ACP + NADP+ | cytoplasm | 1.1.1.100 | ERR2221387.contigs.RAST.CDS.2744 or ERR2221387.contigs.RAST.CDS.1114 or ERR2221387.contigs.RAST.CDS.1246 | -
3OAS60: 3-oxoacyl-[acyl-carrier-protein] synthase (n-C6:0) | Butyryl-ACP (n-C4:0ACP) + H+ + Malonyl-[acyl-carrier protein] → 3-Oxohexanoyl-[acyl-carrier protein] + acyl carrier protein + CO2 | cytoplasm | 2.3.1.41 | ERR2221387.contigs.RAST.CDS.1115 and ERR2221387.contigs.RAST.CDS.2453 | -
3OAR60: 3-oxoacyl-[acyl-carrier-protein] reductase (n-C6:0) | 3-Oxohexanoyl-[acyl-carrier protein] + H+ + NADPH ⇌ (R)-3-Hydroxyhexanoyl-[acyl-carrier protein] + NADP+ | cytoplasm | 1.1.1.100 | ERR2221387.contigs.RAST.CDS.2744 or ERR2221387.contigs.RAST.CDS.1114 or ERR2221387.contigs.RAST.CDS.1246 | -
3OAS6M7: 6-methyl-heptanoyl-ACPmalonyl-[acyl-carrier-protein] C-acyltransferase (decarboxylating) | 6-methyl-heptanoyl-ACP + H+ + Malonyl-[acyl-carrier protein] → 8-methyl-3-oxo-nonanoyl-ACP + acyl carrier protein + CO2 | cytoplasm | 2.3.1.41 | ERR2221387.contigs.RAST.CDS.1115 and ERR2221387.contigs.RAST.CDS.2453 | -
3OAR8M9: 8-methyl-3-oxo-nonanoyl-ACPNADP+ oxidoreductase | 8-methyl-3-oxo-nonanoyl-ACP + H+ + NADPH ⇌ 8-methyl-3-hydroxy-nonanoyl-ACP + NADP+ | cytoplasm | 1.1.1.100 | ERR2221387.contigs.RAST.CDS.2744 or ERR2221387.contigs.RAST.CDS.1114 or ERR2221387.contigs.RAST.CDS.1246 | -
3OAS80: 3-oxoacyl-[acyl-carrier-protein] synthase (n-C8:0) | H+ + Hexanoyl-ACP (n-C6:0ACP) + Malonyl-[acyl-carrier protein] → 3-Oxooctanoyl-[acyl-carrier protein] + acyl carrier protein + CO2 | cytoplasm | 2.3.1.41 | ERR2221387.contigs.RAST.CDS.2453 and ERR2221387.contigs.RAST.CDS.1115 | -
3OAR80: 3-oxoacyl-[acyl-carrier-protein] reductase (n-C8:0) | 3-Oxooctanoyl-[acyl-carrier protein] + H+ + NADPH ⇌ (R)-3-Hydroxyoctanoyl-[acyl-carrier protein] + NADP+ | cytoplasm | 1.1.1.100 | ERR2221387.contigs.RAST.CDS.2744 or ERR2221387.contigs.RAST.CDS.1114 or ERR2221387.contigs.RAST.CDS.1246 | -
3OAS8M9: 8-methyl-nonanoyl-ACPmalonyl-[acyl-carrier-protein] C-acyltransferase (decarboxylating) | 8-methyl-nonanoyl-ACP + H+ + Malonyl-[acyl-carrier protein] → 10-methyl-3-oxo-undecanoyl-ACP + acyl carrier protein + CO2 | cytoplasm | 2.3.1.41 | ERR2221387.contigs.RAST.CDS.2453 and ERR2221387.contigs.RAST.CDS.1115 | -
3OAR10M11: 10-methyl-3-oxo-undecanoyl-ACPNADP+ oxidoreductase | 10-methyl-3-oxo-undecanoyl-ACP + H+ + NADPH ⇌ 10-methyl-3-hydroxy-undecanoyl-ACP + NADP+ | cytoplasm | 1.1.1.100 | ERR2221387.contigs.RAST.CDS.1246 or ERR2221387.contigs.RAST.CDS.2744 or ERR2221387.contigs.RAST.CDS.1114 | -
ECOAH12: 3-hydroxyacyl-CoA dehydratase (3-hydroxyisobutyryl-CoA) | 2-Methylprop-2-enoyl-CoA + H2O → (S)-3-Hydroxyisobutyryl-CoA | cytoplasm | 4.2.1.17 | - | -
FACOAL140i: Fatty-Acid- Coenzyme A Ligase (Tetradecanoate) | ATP + CoA + tetradecanoate (n-C14:0) → AMP + Diphosphate + Tetradecanoyl-CoA (n-C14:0CoA) | cytoplasm | 6.2.1.3 | ERR2221387.contigs.RAST.CDS.670 or ERR2221387.contigs.RAST.CDS.919 or ERR2221387.contigs.RAST.CDS.1980 | -
FACOAL160i: C160 Fatty Acid Activation | ATP + CoA + Hexadecanoate (n-C16:0) → AMP + Palmitoyl-CoA (n-C16:0CoA) + Diphosphate | cytoplasm | 6.2.1.3 | ERR2221387.contigs.RAST.CDS.1980 or ERR2221387.contigs.RAST.CDS.670 or ERR2221387.contigs.RAST.CDS.919 | -
FACOAL161: Fatty-Acid- Coenzyme A Ligase (Hexadecenoate) | ATP + CoA + Hexadecenoate (n-C16:1) ⇌ AMP + Hexadecenoyl-CoA (n-C16:1CoA) + Diphosphate | cytoplasm | - | ERR2221387.contigs.RAST.CDS.670 or ERR2221387.contigs.RAST.CDS.919 or ERR2221387.contigs.RAST.CDS.1980 | -
FACOAL180i: C180 Fatty Acid Activation | ATP + CoA + octadecanoate (n-C18:0) → AMP + Diphosphate + Stearoyl-CoA (n-C18:0CoA) | cytoplasm | 6.2.1.3 | ERR2221387.contigs.RAST.CDS.1980 or ERR2221387.contigs.RAST.CDS.670 or ERR2221387.contigs.RAST.CDS.919 | -
FACOAL181i: C181 Fatty Acid Activation | ATP + CoA + octadecenoate (n-C18:1) → AMP + Octadecenoyl-CoA (n-C18:1CoA) + Diphosphate | cytoplasm | 6.2.1.3 | ERR2221387.contigs.RAST.CDS.670 or ERR2221387.contigs.RAST.CDS.919 or ERR2221387.contigs.RAST.CDS.1980 | -
FACOALAI15: fatty-acid--CoA ligase (ANTEISO15) | ATP + CoA + Fatty acid (Anteiso-C15:0) ⇌ fa4coa,Anteiso-C15:0 CoA Anteisopentadecanoyl-CoA + AMP + Diphosphate | cytoplasm | 6.2.1.3 | ERR2221387.contigs.RAST.CDS.1980 or ERR2221387.contigs.RAST.CDS.919 or ERR2221387.contigs.RAST.CDS.670 | -
FACOALAI17: fatty-acid--CoA ligase (ANTEISO17) | ATP + CoA + Fatty acid (Anteiso-C17:0) ⇌ fa12coa,Anteiso-C17:0 CoA Anteisoheptadecanoyl-CoA + AMP + Diphosphate | cytoplasm | 6.2.1.3 | ERR2221387.contigs.RAST.CDS.919 or ERR2221387.contigs.RAST.CDS.670 or ERR2221387.contigs.RAST.CDS.1980 | -
FACOALI14: fatty-acid--CoA ligase (ISO14) | ATP + CoA + Fatty acid (Iso-C14:0) ⇌ AMP + fa1coa,Iso-C14:0 CoA Isotetradecanoyl-CoA + Diphosphate | cytoplasm | 6.2.1.3 | ERR2221387.contigs.RAST.CDS.919 or ERR2221387.contigs.RAST.CDS.670 or ERR2221387.contigs.RAST.CDS.1980 | -
FACOALI15: fatty-acid--CoA ligase (ISO15) | ATP + CoA + Fatty acid (Iso-C15:0) ⇌ AMP + fa3coa,Iso-C15:0 CoA Isopentadecanoyl-CoA + Diphosphate | cytoplasm | 6.2.1.3 | ERR2221387.contigs.RAST.CDS.670 or ERR2221387.contigs.RAST.CDS.919 or ERR2221387.contigs.RAST.CDS.1980 | -
FACOALI16: fatty-acid--CoA ligase (ISO16) | ATP + CoA + Fatty acid (iso-C16:0) ⇌ AMP + fa6coa,Iso-C16:0 CoA Isohexadecanoyl-CoA + Diphosphate | cytoplasm | 6.2.1.3 | ERR2221387.contigs.RAST.CDS.919 or ERR2221387.contigs.RAST.CDS.670 or ERR2221387.contigs.RAST.CDS.1980 | -
FACOALI17: fatty-acid--CoA ligase (ISO17) | ATP + CoA + Fatty acid (Iso-C17:0) ⇌ AMP + fa11coa, Iso-C17:0 CoA Isoheptadecanoyl-CoA + Diphosphate | cytoplasm | 6.2.1.3 | ERR2221387.contigs.RAST.CDS.670 or ERR2221387.contigs.RAST.CDS.919 or ERR2221387.contigs.RAST.CDS.1980 | -
KAS14: beta-ketoacyl-ACP synthase | Acetyl-ACP + H+ + Malonyl-[acyl-carrier protein] → acyl carrier protein + Acetoacetyl-ACP + CO2 | cytoplasm | 2.3.1.41 | ERR2221387.contigs.RAST.CDS.2453 and ERR2221387.contigs.RAST.CDS.1115 | -
3OAR40: 3-oxoacyl-[acyl-carrier-protein] reductase (n-C4:0) | Acetoacetyl-ACP + H+ + NADPH ⇌ (3R)-3-Hydroxyacyl-[acyl-carrier protein] + NADP+ | cytoplasm | 1.1.1.100 | ERR2221387.contigs.RAST.CDS.2744 or ERR2221387.contigs.RAST.CDS.1114 or ERR2221387.contigs.RAST.CDS.1246 | -

Genes: ERR2221387.contigs.RAST.CDS.1246, ERR2221387.contigs.RAST.CDS.1114, ERR2221387.contigs.RAST.CDS.2744, ERR2221387.contigs.RAST.CDS.2453, ERR2221387.contigs.RAST.CDS.1115, ERR2221387.contigs.RAST.CDS.670, ERR2221387.contigs.RAST.CDS.919, ERR2221387.contigs.RAST.CDS.1980